Peptidoglycan biosynthesis in Sodalis glossinidius str. 'morsitans'
Subsystem of KBase model GCF_000010085.1, a genome-scale metabolic model of Sodalis glossinidius str. 'morsitans'. It holds 7 reactions and 4 genes.
The model file names no subsystems; reactions are grouped by the subsystem or pathway that their identifiers have in BiGG, VMH, KEGG or MetaCyc, so a group may be only a fragment of its pathway.

1. Undecaprenyl-diphosphate phosphohydrolase (rxn03901_c0), EC 3.6.1.27
   H2O + Bactoprenyl diphosphate -> Phosphate + 2 H+ + Undecaprenylphosphate  (cytosol)
   Genes: SGP1_RS02425
   KEGG R05627

2. UDPMurAc(oyl-L-Ala-D-gamma-Glu-L-Lys-D-Ala-D-Ala):undecaprenyl-phosphate phospho-N-acetylmuramoyl-pentapeptide-transferase (rxn03903_c0), EC 2.7.8.13
   Undecaprenylphosphate + UDPMurAc(oyl-L-Ala-D-gamma-Glu-L-Lys-D-Ala-D-Ala) <-> UMP + MurAc(oyl-L-Ala-D-gamma-Glu-L-Lys-D-Ala-D-Ala)-diphospho- undecaprenol  (cytosol)
   Genes: SGP1_RS04000
   KEGG R05629

3. UDP-N-acetylmuramoyl-L-alanyl-gamma-D-glutamyl-meso-2,6-diaminopimeloyl-D-alanyl-D-alanine:undecaprenyl-phosphate phospho-N-acetylmuramoyl-pentapeptide-transferase (rxn03904_c0), EC 2.7.8.13
   Undecaprenylphosphate + UDP-N-acetylmuramoyl-L-alanyl-D-glutamyl-6-carboxy-L-lysyl-D-alanyl- D-alanine <-> UMP + Undecaprenyl-diphospho-N-acetylmuramoyl-L-alanyl-D-glutamyl-meso-2-6-diaminopimeloyl-D-alanyl-D-alanine  (cytosol)
   Genes: SGP1_RS04000
   KEGG R05630

4. UDP-N-acetyl-D-glucosamine:undecaprenyl-diphospho-N-acetylmuramoyl-L-alanyl-gamma-D-glutamyl-meso-2,6-diaminopimeloyl-D-alanyl-D-alanine 4-beta-N-acetylglucosaminlytransferase (rxn03408_c0), EC 2.4.1.227
   UDP-N-acetylglucosamine + Undecaprenyl-diphospho-N-acetylmuramoyl-L-alanyl-D-glutamyl-meso-2-6-diaminopimeloyl-D-alanyl-D-alanine <-> UDP + Undecaprenyl-diphospho-N-acetylmuramoyl--N-acetylglucosamine-L-ala-D-glu-meso-2-6-diaminopimeloyl-D-ala-D-ala  (cytosol)
   Genes: SGP1_RS04015
   KEGG R05032

5. Undecaprenyl-diphospho-N-acetylmuramoyl-(N-acetylglucosamine)- (rxn03409_c0), EC 6.3.1.2
   ATP + NH3 + Undecaprenyl-diphospho-N-acetylmuramoyl--N-acetylglucosamine-L-ala-D-glu-meso-2-6-diaminopimeloyl-D-ala-D-ala -> ADP + Phosphate + H+ + Undecaprenyl-diphospho-N-acetylmuramoyl-(N-acetylglucosamine)-L-alanyl-D-glutaminyl-meso-2,6-diaminopimeloyl-D-alanyl-D-alanine  (cytosol)
   Genes: SGP1_RS20550

6. UDP-N-acetyl-D-glucosamine:N-acetyl-alpha-D-muramyl(oyl-L-Ala-gamma-D-Glu-L-Lys-D-Ala-D-Ala)-diphosphoundecaprenol 4-beta-N-acetylglucosaminlytransferase (rxn03933_c0), EC 2.4.1.227
   UDP-N-acetylglucosamine + MurAc(oyl-L-Ala-D-gamma-Glu-L-Lys-D-Ala-D-Ala)-diphospho- undecaprenol <-> UDP + Undecaprenyl-diphospho-N-acetylmuramoyl-(N-acetylglucosamine)-L-alanyl-gamma-D-glutamyl-L-lysyl-D-alanyl-D-alanine  (cytosol)
   Genes: SGP1_RS04015
   KEGG R05662

7. Undecaprenyl-diphospho-N-acetylmuramoyl-(N-acetylglucosamine)-L-alanyl-gamma-D-glutamyl-L-lysyl-D-alanyl-D-alanine:ammonia ligase (ADP-forming) (rxn03407_c0), EC 6.3.5.-
   ATP + NH3 + Undecaprenyl-diphospho-N-acetylmuramoyl-(N-acetylglucosamine)-L-alanyl-gamma-D-glutamyl-L-lysyl-D-alanyl-D-alanine -> ADP + Phosphate + H+ + Undecaprenyl-diphospho-N-acetylmuramoyl-(N-acetylglucosamine)-L-alanyl-D-isoglutaminyl-L-lysyl-D-alanyl-D-alanine  (cytosol)
   Genes: SGP1_RS20550
   KEGG R05030